# Protein homeostasis > autophagy > phagophore expansion > ATG8-phosphatidylethanolamine conjugation system > ubiquitin-fold protein (ATG8)

Organism: Eucalyptus grandis
Source: MapMan bin assignment (PLAZA 5.0)

Genes assigned to this bin (10):
Eucgr.L02487 LOC104450246 LOC104424637 LOC104445703 LOC104415287 LOC104444408 LOC104446319 LOC104441406 LOC104424758 LOC104441898

Identifier: 19.3.3.4.1
Parent bin: Protein homeostasis > autophagy > phagophore expansion > ATG8-phosphatidylethanolamine conjugation system
